Nitrogen metabolism in Thermoanaerobacter kivui DSM 2030 LKT 1
Subsystem of EMBL GEMs Thermoanaerobacter kivui DSM 2030 LKT 1, a genome-scale metabolic model of Thermoanaerobacter kivui DSM 2030 LKT 1. It holds 3 reactions and 1 gene.
The model file names no subsystems; reactions are grouped by the subsystem or pathway that their identifiers have in BiGG, VMH, KEGG or MetaCyc, so a group may be only a fragment of its pathway.

- ATP + CO2 + Ammonium <=> ADP + Carbamoyl phosphate + 2 H+ in the cytosol. Carbamate kinase (EC 2.7.2.2), encoded by WP_049684636.1.
- 3 Ubiquinol-8 [cytosol] + 2 H+ [periplasm] + Nitrite [periplasm] => 3 Ubiquinone-8 [cytosol] + 2 H2O [periplasm] + Ammonium [periplasm]. Nitrite Reductase (Ubiquinole-8, periplasm), no gene assigned.
- 3 Menaquinol 8 [cytosol] + 2 H+ [periplasm] + Nitrite [periplasm] => 3 Menaquinone 8 [cytosol] + 2 H2O [periplasm] + Ammonium [periplasm]. Nitrite Reductase (Menaquinole-8, periplasm), no gene assigned.